D-glucarate degradation in Streptomyces afghaniensis 772

Class: Carbohydrate acid metabolism. Proteins placed by automatic annotation (unreviewed entries).

Sub-pathway: 2,5-dioxopentanoate from D-glucarate
Step 2 of 2: 5-dehydro-4-deoxyglucarate dehydratase (EC 4.2.1.41). Genes: STAFG_7303 (S4MGJ5), STAFG_5129 (S4MVP2), STAFG_1528 (S4N2L4)
  5-dehydro-4-deoxy-D-glucarate + H(+) = 2,5-dioxopentanoate + CO2 + H2O [RHEA:24608]
